Organism: Oropetium thomaeum
Source: MapMan bin assignment (PLAZA 5.0)

Glycosylase (1):
Ot_Chr2_g15792

Apurinic/apyrimidinic (AP) endonuclease activities (2):
Ot_Chr2_g10586 Ot_Chr2_g06545

Oxoguanine glycosylase (1):
Ot_Chr1_g11430

Glycosylase (1):
Ot_Chr1_g04378

Bifunctional glycosylase/lyase (2):
Ot_Chr1_g11216, Ot_Chr5_g04942

Ligase (1):
Ot_Chr1_g11084

Phosphatase (1):
Ot_Chr3_g12425

Protein (1):
Ot_Chr10_g24958

Flap structure-specific endonuclease (2):
Ot_Chr5_g03692, Ot_Chr9_gn39623

Uracil glycosylase (1):
Ot_Chr6_g02048

MapMan bin: DNA damage response > base excision repair (BER)
Identifier: 14.5
Parent bin: DNA damage response
Child terms with annotated genes: DNA damage response > base excision repair (BER) > formamidopyrimidine-DNA glycosylase (FPG1) (1); DNA damage response > base excision repair (BER) > apurinic/apyrimidinic (AP) endonuclease activities (2); DNA damage response > base excision repair (BER) > oxoguanine DNA glycosylase (OGG1) (1); DNA damage response > base excision repair (BER) > methyladenine-DNA glycosylase (MAG) (1); DNA damage response > base excision repair (BER) > bifunctional DNA glycosylase/lyase (ROS1) (2); DNA damage response > base excision repair (BER) > DNA ligase (LIG1) (1); DNA damage response > base excision repair (BER) > DNA phosphatase (ZDP) (1); DNA damage response > base excision repair (BER) > DNA repair protein (XRCC1) (1); DNA damage response > base excision repair (BER) > flap structure-specific endonuclease (FEN1) (2); DNA damage response > base excision repair (BER) > uracil repair DNA glycosylase (UNG) (1)
